beta-Alanine metabolism - Planctobacterium marinum
KEGG pathway pmaw00410
Organism: Planctobacterium marinum (Prokaryotes > Bacteria > other Gammaproteobacteria > Planctobacterium)
Projected from a reference pathway through KEGG orthologs, so not all of it need apply to this organism.
Only part of this genome's gene assignments is listed here.
Class: Metabolism > Metabolism of other amino acids

[Reactions]
  Propenoyl-CoA <=> 3-Hydroxypropionyl-CoA. 3-Hydroxypropionyl-CoA <=> Propenoyl-CoA + H2O (R03045, EC 4.2.1.17). Catalysed by 3-hydroxyacyl-CoA dehydrogenase / enoyl-CoA hydratase / 3-hydroxybutyryl-CoA epimerase: fadJ (MACH26_17360); 3-hydroxyacyl-CoA dehydrogenase / enoyl-CoA hydratase / 3-hydroxybutyryl-CoA epimerase / enoyl-CoA isomerase: fadB (MACH26_01980).
  3-Oxopropanoate => Acetyl-CoA. 3-Oxopropanoate + CoA + NAD+ <=> Acetyl-CoA + CO2 + NADH + H+ (R00705, EC 1.2.1.18, 1.2.1.27). Catalysed by malonate-semialdehyde dehydrogenase (acetylating) / methylmalonate-semialdehyde dehydrogenase: ivdB (MACH26_23130).
  3-Oxopropanoate => Acetyl-CoA. 3-Oxopropanoate + CoA + NADP+ <=> Acetyl-CoA + CO2 + NADPH + H+ (R00706, EC 1.2.1.18). Catalysed by malonate-semialdehyde dehydrogenase (acetylating) / methylmalonate-semialdehyde dehydrogenase: ivdB.
  beta-Alanine => Pantothenate. ATP + (R)-Pantoate + beta-Alanine <=> AMP + Diphosphate + Pantothenate (R02473, EC 6.3.2.1). Catalysed by pantoate--beta-alanine ligase: panC (MACH26_02260).
  3-Aminopropanal => beta-Alanine. 3-Aminopropanal + NAD+ + H2O <=> beta-Alanine + NADH + H+ (R00904, EC 1.2.1.3). Catalysed by aldehyde dehydrogenase (NAD+): MACH26_01890.
  4-Aminobutyraldehyde => 4-Aminobutanoate. 4-Aminobutyraldehyde + NAD+ + H2O <=> 4-Aminobutanoate + NADH + H+ (R02549, EC 1.2.1.3). Catalysed by aldehyde dehydrogenase (NAD+): MACH26_01890.
